# Protein translocation > nucleus > nucleocytoplasmic transport > cargo receptor activities > import karyopherin (SAD2/EMA1)

Organism: Fragaria vesca
Source: MapMan bin assignment (PLAZA 5.0)

Genes assigned to this bin (1):
- FvH4_4g12200

Identifier: 23.5.1.2.8
Parent bin: Protein translocation > nucleus > nucleocytoplasmic transport > cargo receptor activities
